# Cellular respiration > glycolysis

Organism: Arabidopsis thaliana
Source: MapMan bin assignment (Mercator4 X4, Ensembl Plants 39)

Cellular respiration > glycolysis > cytosolic glycolysis (23):
AT5G63680, AT1G20950, PGK, AT3G25960, FBA5, FBA6, PFK7, PFK6, AT1G08940, GAPC1, AT3G04050, PFK1, AT5G08570, ALDH11A3, AT1G56190, PFK4, PGK1, AT3G55650, FBA7, MEE51, AT3G55810, AT4G26390, FBA4

Cellular respiration > glycolysis > plastidial glycolysis (7):
- PGK1 (phosphoglycerate kinase 1)
- AT1G56190 (Phosphoglycerate kinase family protein)
- PGM
- AT1G22170 (Phosphoglycerate mutase family protein)
- TIM (triosephosphate isomerase)
- FBA2 (fructose-bisphosphate aldolase 2)
- FBA1 (fructose-bisphosphate aldolase 1)

Cellular respiration > glycolysis > methylglyoxal degradation (6):
- AT1G67280 (Glyoxalase/Bleomycin resistance protein/Dioxygenase superfamily protein)
- GLX1 (glyoxalase/bleomycin resistance protein/dioxygenase superfamily protein)
- GLX2-5 (glyoxalase 2-5)
- AT1G08110 (lactoylglutathione lyase family protein / glyoxalase I family protein)
- GLX2-1 (glyoxalase 2-1)
- GLX2-4 (glyoxalase 2-4)

Identifier: 2.1
Parent bin: Cellular respiration
Child terms with annotated genes: Cellular respiration > glycolysis > cytosolic glycolysis (23); Cellular respiration > glycolysis > plastidial glycolysis (7); Cellular respiration > glycolysis > methylglyoxal degradation (6)
